Pyruvate fermentation in Desulfonispora thiosulfatigenes DSM 11270

Class: Fermentation. Proteins placed by automatic annotation (unreviewed entries).

Sub-pathway: formate from pyruvate
Step 1 of 1: formate C-acetyltransferase (EC 2.3.1.54). Genes: SAMN00017405_1571 (A0A1W1UVR6)
  formate + acetyl-CoA = pyruvate + CoA [RHEA:11844]
